# Ribosome - Flavobacterium okayamense
KEGG pathway fok03010
Organism: Flavobacterium okayamense (Prokaryotes > Bacteria > Bacteroidota > Flavobacterium)
Projected from a reference pathway through KEGG orthologs, so not all of it need apply to this organism.
Only part of this genome's gene assignments is listed here.
Class: Genetic Information Processing > Translation

Genes
rplA (KK2020170_13140): large subunit ribosomal protein L1 [K02863]
rplJ (KK2020170_13150): large subunit ribosomal protein L10 [K02864]
rplK (KK2020170_13130): large subunit ribosomal protein L11 [K02867]
rplN (KK2020170_01800): large subunit ribosomal protein L14 [K02874]
rplO (KK2020170_01710): large subunit ribosomal protein L15 [K02876]
rplP (KK2020170_01830): large subunit ribosomal protein L16 [K02878]
rplQ (KK2020170_01640): large subunit ribosomal protein L17 [K02879]
rplR (KK2020170_01740): large subunit ribosomal protein L18 [K02881]
rplT (KK2020170_24850): large subunit ribosomal protein L20 [K02887]
rplU (KK2020170_03750): large subunit ribosomal protein L21 [K02888]
rplV (KK2020170_01850): large subunit ribosomal protein L22 [K02890]
rplW (KK2020170_01880): large subunit ribosomal protein L23 [K02892]
rplX (KK2020170_01790): large subunit ribosomal protein L24 [K02895]
rplY (KK2020170_05080): large subunit ribosomal protein L25 [K02897]
rpmA (KK2020170_03760): large subunit ribosomal protein L27 [K02899]
rpmB (KK2020170_14180): large subunit ribosomal protein L28 [K02902]
rpmC (KK2020170_01820): large subunit ribosomal protein L29 [K02904]
rplC (KK2020170_01900): large subunit ribosomal protein L3 [K02906]
rpmD (KK2020170_01720): large subunit ribosomal protein L30 [K02907]
rpmE (KK2020170_25200): large subunit ribosomal protein L31 [K02909]
rpmF (KK2020170_04980): large subunit ribosomal protein L32 [K02911]
rpmG (KK2020170_14190): large subunit ribosomal protein L33 [K02913]
rpmI (KK2020170_24840): large subunit ribosomal protein L35 [K02916]
rplD (KK2020170_01890): large subunit ribosomal protein L4 [K02926]
rplE (KK2020170_01780): large subunit ribosomal protein L5 [K02931]
rplL (KK2020170_13160): large subunit ribosomal protein L7/L12 [K02935]
rplI (KK2020170_23780): large subunit ribosomal protein L9 [K02939]
rpsA (KK2020170_21070): small subunit ribosomal protein S1 [K02945]
rpsK (KK2020170_01670): small subunit ribosomal protein S11 [K02948]
rpsL (KK2020170_01940): small subunit ribosomal protein S12 [K02950]
rpsM (KK2020170_01680): small subunit ribosomal protein S13 [K02952]
rpsN (KK2020170_01770): small subunit ribosomal protein S14 [K02954]
rpsO (KK2020170_02200): small subunit ribosomal protein S15 [K02956]
rpsP (KK2020170_09380): small subunit ribosomal protein S16 [K02959]
rpsQ (KK2020170_01810): small subunit ribosomal protein S17 [K02961]
rpsR (KK2020170_23790): small subunit ribosomal protein S18 [K02963]
rpsS (KK2020170_01860): small subunit ribosomal protein S19 [K02965]
rpsB (KK2020170_09800): small subunit ribosomal protein S2 [K02967]
rpsC (KK2020170_01840): small subunit ribosomal protein S3 [K02982]
rpsD (KK2020170_01660): small subunit ribosomal protein S4 [K02986]
rpsE (KK2020170_01730): small subunit ribosomal protein S5 [K02988]
rpsF (KK2020170_23800): small subunit ribosomal protein S6 [K02990]
rpsG (KK2020170_01930): small subunit ribosomal protein S7 [K02992]
rpsH (KK2020170_01760): small subunit ribosomal protein S8 [K02994]
rpsI (KK2020170_09810): small subunit ribosomal protein S9 [K02996]
